# Amino sugar and nucleotide sugar metabolism - Enterobacter cloacae ECNIH5
KEGG pathway ecli00520
Organism: Enterobacter cloacae ECNIH5 (Prokaryotes > Bacteria > Enterobacteria > Enterobacter)
The steps and any description are KEGG's general ones. This genome's genes are matched to them by orthology.
Class: Metabolism > Glycan biosynthesis and metabolism

UDP-MurNAc biosynthesis, Fru-6P => UDP-MurNAc (module M00995, complete in this genome):
1) D-Fructose 6-phosphate => D-Glucosamine 6-phosphate. L-Glutamine + D-Fructose 6-phosphate <=> L-Glutamate + D-Glucosamine 6-phosphate (R00768, EC 2.6.1.16). Catalysed by glutamine---fructose-6-phosphate transaminase (isomerizing): ECNIH5_00135.
2) D-Glucosamine 6-phosphate <=> alpha-D-Glucosamine 1-phosphate. alpha-D-Glucosamine 1-phosphate <=> D-Glucosamine 6-phosphate (R02060, EC 5.4.2.10). Catalysed by phosphoglucosamine mutase: glmM (ECNIH5_19280).
3) alpha-D-Glucosamine 1-phosphate => N-Acetyl-alpha-D-glucosamine 1-phosphate. Acetyl-CoA + alpha-D-Glucosamine 1-phosphate <=> CoA + N-Acetyl-alpha-D-glucosamine 1-phosphate (R05332, EC 2.3.1.157). Catalysed by bifunctional UDP-N-acetylglucosamine pyrophosphorylase / glucosamine-1-phosphate N-acetyltransferase: glmU (ECNIH5_00130).
4) N-Acetyl-alpha-D-glucosamine 1-phosphate => UDP-N-acetyl-alpha-D-glucosamine. UTP + N-Acetyl-alpha-D-glucosamine 1-phosphate <=> Diphosphate + UDP-N-acetyl-alpha-D-glucosamine (R00416, EC 2.7.7.23). Catalysed by bifunctional UDP-N-acetylglucosamine pyrophosphorylase / glucosamine-1-phosphate N-acetyltransferase: glmU.
5) UDP-N-acetyl-alpha-D-glucosamine => UDP-N-acetyl-3-(1-carboxyvinyl)-D-glucosamine. Phosphoenolpyruvate + UDP-N-acetyl-alpha-D-glucosamine <=> UDP-N-acetyl-3-(1-carboxyvinyl)-D-glucosamine + Orthophosphate (R00660, EC 2.5.1.7). Catalysed by UDP-N-acetylglucosamine 1-carboxyvinyltransferase: ECNIH5_19355.
6) UDP-N-acetyl-3-(1-carboxyvinyl)-D-glucosamine => UDP-N-acetylmuramate. UDP-N-acetylmuramate + NAD+ <=> UDP-N-acetyl-3-(1-carboxyvinyl)-D-glucosamine + NADH + H+ (R03191, EC 1.3.1.98). Catalysed by UDP-N-acetylmuramate dehydrogenase: murB (ECNIH5_20980). Alternatively: UDP-N-acetylmuramate + NADP+ <=> UDP-N-acetyl-3-(1-carboxyvinyl)-D-glucosamine + NADPH + H+ (R03192, EC 1.3.1.98). Catalysed by UDP-N-acetylmuramate dehydrogenase: murB.

UDP-Glc biosynthesis, Glc => UDP-Glc (module M00549, complete in this genome):
1) alpha-D-Glucose => alpha-D-Glucose 6-phosphate. ATP + alpha-D-Glucose <=> ADP + alpha-D-Glucose 6-phosphate (R01786, EC 2.7.1.2). Catalysed by glucokinase: glk (ECNIH5_15265).
2) alpha-D-Glucose 6-phosphate <=> D-Glucose 1-phosphate. D-Glucose 1-phosphate <=> alpha-D-Glucose 6-phosphate (R00959, EC 5.4.2.2). Catalysed by phosphoglucomutase: ECNIH5_06275.
3) D-Glucose 1-phosphate <=> UDP-glucose. UTP + D-Glucose 1-phosphate <=> Diphosphate + UDP-glucose (R00289, EC 2.7.7.9). Catalysed by UTP--glucose-1-phosphate uridylyltransferase: ECNIH5_11945, ECNIH5_14025.

GDP-Man biosynthesis, Fru-6P => GDP-Man (module M01000, complete in this genome):
1) D-Fructose 6-phosphate <=> D-Mannose 6-phosphate. D-Mannose 6-phosphate <=> D-Fructose 6-phosphate (R00772, EC 5.3.1.8). Catalysed by mannose-6-phosphate isomerase: ECNIH5_09535.
2) D-Mannose 6-phosphate <=> D-Mannose 1-phosphate (R01818, EC 5.4.2.8). Catalysed by phosphomannomutase: ECNIH5_14015, ECNIH5_14055.
3) D-Mannose 1-phosphate <=> GDP-mannose. GTP + D-Mannose 1-phosphate <=> Diphosphate + GDP-mannose (R00885, EC 2.7.7.13). Catalysed by mannose-1-phosphate guanylyltransferase: cpsB (ECNIH5_14020), cpsB (ECNIH5_14060).

UDP-Gal biosynthesis, Gal => UDP-Gal (module M00554, complete in this genome):
1) alpha-D-Galactose => alpha-D-Galactose 1-phosphate. ATP + alpha-D-Galactose <=> ADP + alpha-D-Galactose 1-phosphate (R01092, EC 2.7.1.6). Catalysed by galactokinase: ECNIH5_06530.
2) alpha-D-Galactose 1-phosphate <=> UDP-alpha-D-galactose. UDP-glucose + alpha-D-Galactose 1-phosphate <=> D-Glucose 1-phosphate + UDP-alpha-D-galactose (R00955, EC 2.7.7.12). Catalysed by UDPglucose--hexose-1-phosphate uridylyltransferase: ECNIH5_06535.

UDP-GlcA/GalA biosynthesis, UDP-Glc => UDP-GlcA => UDP-GalA (module M00999, complete in this genome):
1) UDP-glucose => UDP-glucuronate. UDP-glucose + H2O + 2 NAD+ <=> UDP-glucuronate + 2 NADH + 2 H+ (R00286, EC 1.1.1.22). Catalysed by UDPglucose 6-dehydrogenase: ECNIH5_13945.
2) UDP-glucuronate <=> UDP-D-galacturonate (R01385, EC 5.1.3.6). Catalysed by UDP-glucuronate 4-epimerase: ECNIH5_13940.

Further reactions:
- 1,6-Anhydro-N-acetyl-beta-muramate => N-Acetylmuramic acid 6-phosphate. ATP + 1,6-Anhydro-N-acetyl-beta-muramate + H2O <=> ADP + N-Acetylmuramic acid 6-phosphate (R12755, EC 2.7.1.170). Catalysed by anhydro-N-acetylmuramic acid kinase: anmK (ECNIH5_09415).
- N-Acetyl-D-glucosamine => N-Acetyl-D-glucosamine 6-phosphate. ATP + N-Acetyl-D-glucosamine <=> ADP + N-Acetyl-D-glucosamine 6-phosphate (R01201, EC 2.7.1.59). Catalysed by N-acetylglucosamine kinase: ECNIH5_08365.
- UDP-glucose <=> UDP-alpha-D-galactose (R00291, EC 5.1.3.2). Catalysed by UDP-glucose 4-epimerase: ECNIH5_06540.
- D-Glucosamine 6-phosphate => D-Fructose 6-phosphate. D-Glucosamine 6-phosphate + H2O <=> D-Fructose 6-phosphate + Ammonia (R00765, EC 3.5.99.6). Catalysed by glucosamine-6-phosphate deaminase: nagB (ECNIH5_06225).
- UDP-N-acetyl-alpha-D-glucosamine <=> UDP-N-acetyl-D-mannosamine (R00420, EC 5.1.3.14). Catalysed by UDP-N-acetylglucosamine 2-epimerase (non-hydrolysing): ECNIH5_00995.
- Chitin => N-Acetyl-D-glucosamine. Chitin + H2O <=> N-Acetyl-D-glucosamine + Chitin (R01206, EC 3.2.1.14). Catalysed by chitinase: ECNIH5_07270, ECNIH5_08590.
- N-Acetyl-D-mannosamine 6-phosphate <=> N-Acetyl-D-glucosamine 6-phosphate. N-Acetyl-D-glucosamine 6-phosphate <=> N-Acetyl-D-mannosamine 6-phosphate (R02087, EC 5.1.3.9). Catalysed by N-acylglucosamine-6-phosphate 2-epimerase: ECNIH5_17010.
- N-Acetyl-D-glucosamine 6-phosphate => D-Glucosamine 6-phosphate. N-Acetyl-D-glucosamine 6-phosphate + H2O <=> D-Glucosamine 6-phosphate + Acetate (R02059, EC 3.5.1.25). Catalysed by N-acetylglucosamine-6-phosphate deacetylase: nagA (ECNIH5_06220).
- N-Acetyl-D-glucosamine => N-Acetyl-D-glucosamine 6-phosphate. Protein N(pi)-phospho-L-histidine + N-Acetyl-D-glucosamine <=> Protein histidine + N-Acetyl-D-glucosamine 6-phosphate (R05199, EC 2.7.1.193). Catalysed by sugar PTS system EIIA component: ECNIH5_15400; N-acetylglucosamine PTS system EIICBA or EIICB component: ECNIH5_06230.
- Chitin => Chitobiose. Chitin + H2O <=> Chitobiose + Chitin (R02334, EC 3.2.1.14). Catalysed by chitinase: ECNIH5_07270, ECNIH5_08590.
- Chitobiose => N-Acetyl-D-glucosamine. Chitobiose + H2O <=> 2 N-Acetyl-D-glucosamine (R00022, EC 3.2.1.52). Catalysed by beta-N-acetylhexosaminidase: ECNIH5_08305.
- N-Acetylmuramic acid 6-phosphate <=> N-Acetyl-D-glucosamine 6-phosphate. (R)-Lactate + N-Acetyl-D-glucosamine 6-phosphate <=> N-Acetylmuramic acid 6-phosphate + H2O (R08555, EC 4.2.1.126). Catalysed by N-acetylmuramic acid 6-phosphate etherase: ECNIH5_13670, murQ (ECNIH5_15965).
- N-Acetylmuramate => N-Acetylmuramic acid 6-phosphate. N-Acetylmuramate + Protein N(pi)-phospho-L-histidine <=> N-Acetylmuramic acid 6-phosphate + Protein histidine (R08559, EC 2.7.1.192). Catalysed by sugar PTS system EIIA component: ECNIH5_15400.
- alpha-D-Glucose 6-phosphate <=> beta-D-Fructose 6-phosphate (R02740, EC 5.3.1.9). Catalysed by glucose-6-phosphate isomerase: pgi (ECNIH5_01605).
- alpha-D-Glucose 6-phosphate <=> D-Fructose 6-phosphate (R13199, EC 5.3.1.9). Catalysed by glucose-6-phosphate isomerase: pgi.
- D-Glucose 1-phosphate <=> ADP-glucose. ATP + D-Glucose 1-phosphate <=> Diphosphate + ADP-glucose (R00948, EC 2.7.7.27). Catalysed by glucose-1-phosphate adenylyltransferase: glgC (ECNIH5_20455).
- D-Glucose 1-phosphate => dTDP-glucose. dTTP + D-Glucose 1-phosphate <=> Diphosphate + dTDP-glucose (R02328, EC 2.7.7.24). Catalysed by glucose-1-phosphate thymidylyltransferase: ECNIH5_13965.
- 1,4-beta-D-Xylan => D-Xylose. D-Xylose + 1,4-beta-D-Xylan <=> 1,4-beta-D-Xylan + H2O (R01433, EC 3.2.1.37). Catalysed by xylan 1,4-beta-xylosidase: ECNIH5_02715.
- D-Mannose => D-Mannose 6-phosphate. Protein N(pi)-phospho-L-histidine + D-Mannose <=> Protein histidine + D-Mannose 6-phosphate (R02630, EC 2.7.1.191). Catalysed by mannose PTS system EIIAB component: ECNIH5_12720; mannose PTS system EIIC component: ECNIH5_12725; mannose PTS system EIID component: ECNIH5_12730.
- D-Fructose => D-Fructose 6-phosphate. ATP + D-Fructose <=> ADP + D-Fructose 6-phosphate (R00760, EC 2.7.1.4). Catalysed by fructokinase: ECNIH5_04755, ECNIH5_10940.
- D-Glucose => alpha-D-Glucose 6-phosphate. Protein N(pi)-phospho-L-histidine + D-Glucose <=> Protein histidine + alpha-D-Glucose 6-phosphate (R02738, EC 2.7.1.199). Catalysed by sugar PTS system EIIA component: ECNIH5_15400; glucose PTS system EIICB or EIICBA component: ECNIH5_08275; maltose/glucose PTS system EIICB component: ECNIH5_09520, ECNIH5_15800, ECNIH5_17015, ECNIH5_19115; glucose PTS system EIICBA or EIICB component: ECNIH5_05395.
- N-Acetyl-D-galactosamine => N-Acetyl-D-galactosamine 6-phosphate. N-Acetyl-D-galactosamine + Protein N(pi)-phospho-L-histidine <=> N-Acetyl-D-galactosamine 6-phosphate + Protein histidine (R08366, EC 2.7.1.-). Catalysed by N-acetylgalactosamine PTS system EIIA component: ECNIH5_19095; N-acetylgalactosamine PTS system EIIB component: ECNIH5_19080; N-acetylgalactosamine PTS system EIIC component: ECNIH5_19085; N-acetylgalactosamine PTS system EIID component: ECNIH5_19090.
- N-Acetyl-D-galactosamine 6-phosphate => D-Galactosamine 6-phosphate. N-Acetyl-D-galactosamine 6-phosphate + H2O <=> D-Galactosamine 6-phosphate + Acetate (R05168, EC 3.5.1.-). Catalysed by N-acetylgalactosamine-6-phosphate deacetylase: ECNIH5_19100.
- D-Galactosamine => D-Galactosamine 6-phosphate. D-Galactosamine + Protein N(pi)-phospho-L-histidine <=> D-Galactosamine 6-phosphate + Protein histidine (R08367, EC 2.7.1.-). Catalysed by N-acetylgalactosamine PTS system EIIA component: ECNIH5_19095.

Modules complete in this genome:
- UDP-Glc biosynthesis, Glc => UDP-Glc (M00549)
- UDP-Gal biosynthesis, Gal => UDP-Gal (M00554)
- UDP-GlcNAc biosynthesis, prokaryotes, Fru-6P => UDP-GlcNAc (M00909)
- UDP-MurNAc biosynthesis, Fru-6P => UDP-MurNAc (M00995)
- UDP-GlcA/GalA biosynthesis, UDP-Glc => UDP-GlcA => UDP-GalA (M00999)
- GDP-Man biosynthesis, Fru-6P => GDP-Man (M01000)
